Fatty acid beta-oxidation in Candida dubliniensis CD36

Class: Lipid metabolism. Proteins placed by automatic annotation (unreviewed entries).

Member: enoyl-CoA hydratase 2 (EC 4.2.1.119); (3R)-hydroxyacyl-CoA dehydrogenase (EC 1.1.1.n12). Genes: Cd36_80740 (B9WD55)
  a (3R)-3-hydroxyacyl-CoA = a (2E)-enoyl-CoA + H2O [RHEA:26526]
  a (3R)-3-hydroxyacyl-CoA + NAD(+) = a 3-oxoacyl-CoA + NADH + H(+) [RHEA:32711]
